Syndecan interactions

Organism: Rattus norvegicus
Source: Reactome R-RNO-3000170

Inferred computationally, by protein orthology, from the curated human pathway; names of forms and residue numbers follow that pathway's proteins.

Part of: Non-integrin membrane-ECM interactions

PMID: 17097330, 9169435, 20565253, 15774861, 14744776, 16253987, 7592855, 22203420, 9565572

Steps (the source gives no order):

Step 1. Syndecan-1 binds Integrins alpha2beta1, (alpha6beta4)
Equation: HS(1)-SDC1 + Integrin alpha2beta1, (alpha6beta4) → Syndecan-1:Integrin alpha2beta1 (alpha6beta4)
Compartment: plasma membrane
Where:
  HS(1)-SDC1: with O-xylosyl-L-serine
  Integrin alpha2beta1, (alpha6beta4) = any of ITGA2:ITGB1, Integrin alphaVbeta3, Integrin alphaVbeta5, Integrin alpha6beta4
  ITGA2:ITGB1 = complex of ITGB1, ITGA2
  Integrin alphaVbeta3 = complex of ITGB3, ITGAV(31-1048)
  Integrin alphaVbeta5 = complex of A0A8I6AQL1, ITGAV(31-1048)
  Integrin alpha6beta4 = complex of ITGA6(24-1130), ITGB4
  Syndecan-1:Integrin alpha2beta1 (alpha6beta4) = complex of HS(1)-SDC1, Integrin alpha2beta1, (alpha6beta4)
PMID: 23375101, 17097330, 16720645, 11585825, 15774861, 16945929, 18657535, 15479743, 17314405, 11923257, 11160142, 20181947

Step 2. Syndecan-4:PI(4,5)P2 binds PKC alpha:DAG
Equation: Syndecan-4:PI(4,5)P2 + Protein Kinase C, alpha type: DAG → Syndecan-4:PI(4,5)P2:Protein kinase C, alpha type:DAG
Compartment: plasma membrane
Where:
  Syndecan-4:PI(4,5)P2 = complex of HS(1)-SDC4, PIP2
  HS(1)-SDC4: with O-xylosyl-L-serine
  PIP2 = 1-phosphatidyl-1D-myo-inositol 4,5-bisphosphate(5-)
  Protein Kinase C, alpha type: DAG = complex of PRKCA, DAG
  DAG = 1,2-diacyl-sn-glycerol
  Syndecan-4:PI(4,5)P2:Protein kinase C, alpha type:DAG = complex of Syndecan-4:PI(4,5)P2, Protein Kinase C, alpha type: DAG
PMID: 17097330, 9582338, 9115237, 20083849, 15774861, 9553124, 14670076, 18753130

Step 3. Syndecans 2, (4) bind TGFB1
Equation: Syndecans 2, (4) [plasma membrane] + TGFB1 [extracellular region] → Syndecans 2, (4):TGFB1 [plasma membrane]
Where:
  Syndecans 2, (4) = any of HS(1)-SDC2, HS(1)-SDC4
  HS(1)-SDC2: with O-xylosyl-L-serine
  Syndecans 2, (4):TGFB1 = complex of Syndecans 2, (4), TGFB1
PMID: 17097330, 15774861, 16253987, 12975610, 7592855, 22203420, 14976204

Step 4. Syndecan-1 binds fibronectin
Equation: HS(1)-SDC1 [plasma membrane] + Fibronectin matrix [extracellular region] → Syndecan-1:Fibronectin matrix [plasma membrane]
Where:
  Syndecan-1:Fibronectin matrix = complex of HS(1)-SDC1, Fibronectin matrix
PMID: 17097330, 15774861, 16253987, 10640397, 10639336, 2963012, 7592855, 22203420, 20580707

Step 5. Syndecans 1, 2 & 4 bind VTN
Equation: VTN [extracellular region] + Syndecans 1, 2 & 4 [plasma membrane] → Syndecan-1, 2 & 4:VTN [plasma membrane]
Where:
  Syndecans 1, 2 & 4 = any of HS(1)-SDC1, HS(1)-SDC2, HS(1)-SDC4
  Syndecan-1, 2 & 4:VTN = complex of VTN, Syndecans 1, 2 & 4
PMID: 17097330, 16720645, 11585825, 14681059, 15774861, 16945929, 15479743, 17314405, 11923257, 9164657, 11160142

Step 6. Syndecans 1, 2, 4, (3) bind FGF2
Equation: FGF2(143-288) (Fgf2) [extracellular region] + SDC1, 2, 4, (3) [plasma membrane] → SDC1,2,4,(3):FGF2 [plasma membrane]
Where:
  SDC1, 2, 4, (3) = any of HS(1)-SDC1, HS(1)-SDC2, HS(1)-SDC4, HS(1)-SDC3
  HS(1)-SDC3: with O-xylosyl-L-serine
  SDC1,2,4,(3):FGF2 = complex of FGF2(143-288) (Fgf2), SDC1, 2, 4, (3)
PMID: 8609172, 17097330, 15774861, 1785801, 16253987, 14684627, 7592855, 22203420, 2144898

Participating genes (15): A0A8I6AQL1, Fgf2, Itga2, Itga6, Itgav, Itgb1, Itgb3, Itgb4, Prkca, Sdc1, Sdc2, Sdc3, Sdc4, Tgfb1, Vtn